Organism: Ramlibacter montanisoli. Proteins placed by automatic annotation (unreviewed entries).

Sub-pathway: xanthine from guanine
Step 1 of 1: guanine deaminase (EC 3.5.4.3). Genes: guaD (HK415_22745, A0A849KDD2)
  guanine + H2O + H(+) = xanthine + NH4(+) [RHEA:14665]

Pathway: guanine degradation (purine metabolism) in Ramlibacter montanisoli.
